Organism: Phainopepla nitens. Proteins placed by automatic annotation (unreviewed entries).

Member: alpha-1,6-mannosyl-glycoprotein 2-beta-N-acetylglucosaminyltransferase (EC 2.4.1.143). Genes: Mgat2 (PHANIT_R14594, A0A7L1TZV5)
  an N(4)-{beta-D-GlcNAc-(1->2)-alpha-D-Man-(1->3)-[alpha-D-Man-(1->6)]-beta-D-Man-(1->4)-beta-D-GlcNAc-(1->4)-beta-D-GlcNAc}-L-asparaginyl-[protein] + UDP-N-acetyl-alpha-D-glucosamine = N(4)-{beta-D-GlcNAc-(1->2)-alpha-D-Man-(1->3)-[beta-D-GlcNAc-(1->2)-alpha-D-Man-(1->6)]-beta-D-Man-(1->4)-beta-D-GlcNAc-(1->4)-beta-D-GlcNAc}-L-asparaginyl-[protein] + UDP + H(+) [RHEA:12941]
Member: glycoprotein 6-alpha-L-fucosyltransferase (EC 2.4.1.68). Genes: Fut8 (PHANIT_R00876, A0A7L1TUN0)
  N(4)-{beta-D-GlcNAc-(1->2)-alpha-D-Man-(1->3)-[beta-D-GlcNAc-(1->2)-alpha-D-Man-(1->6)]-beta-D-Man-(1->4)-beta-D-GlcNAc-(1->4)-beta-D-GlcNAc}-L-asparaginyl-[protein] + GDP-beta-L-fucose = an N(4)-{beta-D-GlcNAc-(1->2)-alpha-D-Man-(1->3)-[beta-D-GlcNAc-(1->2)-alpha-D-Man-(1->6)]-beta-D-Man-(1->4)-beta-D-GlcNAc-(1->4)-[alpha-L-Fuc-(1->6)]-beta-D-GlcNAc}-L-asparaginyl-[protein] + GDP + H(+) [RHEA:12985]
Member: dolichyldiphosphatase (EC 3.6.1.43). Genes: Dolpp1 (PHANIT_R01800, A0A7L1TZV8)
  a di-trans,poly-cis-dolichyl diphosphate + H2O = a di-trans,poly-cis-dolichyl phosphate + phosphate + H(+) [RHEA:14385]
Member: xylosylprotein 4-beta-galactosyltransferase (EC 2.4.1.133). Genes: B4galt7 (PHANIT_R00722, A0A7L1UNI2)
  3-O-(beta-D-xylosyl)-L-seryl-[protein] + UDP-alpha-D-galactose = 3-O-(beta-D-galactosyl-(1->4)-beta-D-xylosyl)-L-seryl-[protein] + UDP + H(+) [RHEA:15297]
Member: N-acetylgalactosaminide beta-1,3-galactosyltransferase (EC 2.4.1.122). Genes: C1galt1 (PHANIT_R06933, A0A7L1TLM9)
  an N-acetyl-alpha-D-galactosaminyl derivative + UDP-alpha-D-galactose = a beta-D-galactosyl-(1->3)-N-acetyl-alpha-D-galactosaminyl derivative + UDP + H(+) [RHEA:15621]
Member: alpha-1,6-mannosyl-glycoprotein 6-beta-N-acetylglucosaminyltransferase (EC 2.4.1.155). Genes: Mgat5b (PHANIT_R05085, A0A7L1U0A0), Mgat5 (PHANIT_R09347, A0A7L1UHG7)
  N(4)-{beta-D-GlcNAc-(1->2)-[beta-D-GlcNAc-(1->4)]-alpha-D-Man-(1->3)-[beta-D-GlcNAc-(1->2)-alpha-D-Man-(1->6)]-beta-D-Man-(1->4)-beta-D-GlcNAc-(1->4)-beta-D-GlcNAc}-L-asparaginyl-[protein] + UDP-N-acetyl-alpha-D-glucosamine = N(4)-{beta-D-GlcNAc-(1->2)-[beta-D-GlcNAc-(1->4)]-alpha-D-Man-(1->3)-[beta-D-GlcNAc-(1->2)-[beta-D-GlcNAc-(1->6)]-alpha-D-Man-(1->6)]-beta-D-Man-(1->4)-beta-D-GlcNAc-(1->4)-beta-D-GlcNAc}-L-asparaginyl-[protein] + UDP + H(+) [RHEA:16921]
Member: dolichyl-phosphate-mannose--protein mannosyltransferase (EC 2.4.1.109). Genes: Pomt1 (PHANIT_R04202, A0A7L1TLP0)
  a di-trans,poly-cis-dolichyl beta-D-mannosyl phosphate + L-seryl-[protein] = 3-O-(alpha-D-mannosyl)-L-seryl-[protein] + a di-trans,poly-cis-dolichyl phosphate + H(+) [RHEA:17377]
  a di-trans,poly-cis-dolichyl beta-D-mannosyl phosphate + L-threonyl-[protein] = 3-O-(alpha-D-mannosyl)-L-threonyl-[protein] + a di-trans,poly-cis-dolichyl phosphate + H(+) [RHEA:53396]
Member: N-acetyllactosamine synthase (EC 2.4.1.90). Genes: B4galt2 (PHANIT_R04687, A0A7L1TVJ8), B4galt4 (PHANIT_R13902, A0A7L1UEC0)
  N-acetyl-D-glucosamine + UDP-alpha-D-galactose = beta-D-galactosyl-(1->4)-N-acetyl-D-glucosamine + UDP + H(+) [RHEA:17745]
Member: dolichyl-phosphate beta-D-mannosyltransferase (EC 2.4.1.83). Genes: Dpm1 (PHANIT_R02961, A0A7L1TRL1)
  a di-trans,poly-cis-dolichyl phosphate + GDP-alpha-D-mannose = a di-trans,poly-cis-dolichyl beta-D-mannosyl phosphate + GDP [RHEA:21184]
Member: dolichyl-diphosphooligosaccharide--protein glycotransferase (EC 2.4.99.18). Genes: Stt3a (PHANIT_R09271, A0A7L1U9Q8), Stt3b (PHANIT_R06926, A0A7L1UJP9)
  a di-trans,poly-cis-dolichyl diphosphooligosaccharide + L-asparaginyl-[protein] = N(4)-(oligosaccharide-(1->4)-N-acetyl-beta-D-glucosaminyl-(1->4)-N-acetyl-beta-D-glucosaminyl)-L-asparaginyl-[protein] + a di-trans,poly-cis-dolichyl diphosphate + H(+) [RHEA:22980]
Member: galactosylgalactosylxylosylprotein 3-beta-glucuronosyltransferase (EC 2.4.1.135). Genes: B3gat2 (PHANIT_R01307, A0A7L1TUQ9), B3gat1_0 (PHANIT_R03798, A0A7L1U421), B3gat1_1 (PHANIT_R06577, A0A7L1U7Q6)
  3-O-(beta-D-galactosyl-(1->3)-beta-D-galactosyl-(1->4)-beta-D-xylosyl)-L-seryl-[protein] + UDP-alpha-D-glucuronate = 3-O-(beta-D-GlcA-(1->3)-beta-D-Gal-(1->3)-beta-D-Gal-(1->4)-beta-D-Xyl)-L-seryl-[protein] + UDP + H(+) [RHEA:24168]
Member: GDP-Man:Man1GlcNAc2-PP-dolichol alpha-1,3-mannosyltransferase (EC 2.4.1.132); GDP-Man:Man2GlcNAc2-PP-dolichol alpha-1,6-mannosyltransferase (EC 2.4.1.257). Genes: Alg2 (PHANIT_R05098, A0A7L1UFP4)
  a beta-D-Man-(1->4)-beta-D-GlcNAc-(1->4)-alpha-D-GlcNAc-diphospho-di-trans,poly-cis-dolichol + GDP-alpha-D-mannose = an alpha-D-Man-(1->3)-beta-D-Man-(1->4)-beta-D-GlcNAc-(1->4)-alpha-D-GlcNAc-diphospho-di-trans,poly-cis-dolichol + GDP + H(+) [RHEA:29515]
  an alpha-D-Man-(1->3)-beta-D-Man-(1->4)-beta-D-GlcNAc-(1->4)-alpha-D-GlcNAc-diphospho-di-trans,poly-cis-dolichol + GDP-alpha-D-mannose = an alpha-D-Man-(1->3)-[alpha-D-Man-(1->6)]-beta-D-Man-(1->4)-beta-D-GlcNAc-(1->4)-alpha-D-GlcNAc-diphospho-di-trans,poly-cis-dolichol + GDP + H(+) [RHEA:29519]
Member: GDP-Man:Man3GlcNAc2-PP-dolichol alpha-1,2-mannosyltransferase (EC 2.4.1.131). Genes: Alg11 (PHANIT_R12154, A0A7L1TKF8)
  an alpha-D-Man-(1->3)-[alpha-D-Man-(1->6)]-beta-D-Man-(1->4)-beta-D-GlcNAc-(1->4)-alpha-D-GlcNAc-diphospho-di-trans,poly-cis-dolichol + 2 GDP-alpha-D-mannose = an alpha-D-Man-(1->2)-alpha-D-Man-(1->2)-alpha-D-Man-(1->3)-[alpha-D-Man-(1->6)]-beta-D-Man-(1->4)-beta-D-GlcNAc-(1->4)-alpha-D-GlcNAc-diphospho-di-trans,poly-cis-dolichol + 2 GDP + 2 H(+) [RHEA:29523]
Member: dolichyl-P-Man:Man5GlcNAc2-PP-dolichol alpha-1,3-mannosyltransferase (EC 2.4.1.258). Genes: Alg3 (PHANIT_R08489, A0A7L1U8N8)
  an alpha-D-Man-(1->2)-alpha-D-Man-(1->2)-alpha-D-Man-(1->3)-[alpha-D-Man-(1->6)]-beta-D-Man-(1->4)-beta-D-GlcNAc-(1->4)-alpha-D-GlcNAc-diphospho-di-trans,poly-cis-dolichol + a di-trans,poly-cis-dolichyl beta-D-mannosyl phosphate = an alpha-D-Man-(1->2)-alpha-D-Man-(1->2)-alpha-D-Man-(1->3)-[alpha-D-Man-(1->3)-alpha-D-Man-(1->6)]-beta-D-Man-(1->4)-beta-D-GlcNAc-(1->4)-alpha-D-GlcNAc-diphospho-di-trans,poly-cis-dolichol + a di-trans,poly-cis-dolichyl phosphate + H(+) [RHEA:29527]
Member: dolichyl-P-Man:Man7GlcNAc2-PP-dolichol alpha-1,6-mannosyltransferase (EC 2.4.1.260). Genes: Alg12 (PHANIT_R12542, A0A7L1U444)
  an alpha-D-Man-(1->2)-alpha-D-Man-(1->2)-alpha-D-Man-(1->3)-[alpha-D-Man-(1->2)-alpha-D-Man-(1->3)-alpha-D-Man-(1->6)]-beta-D-Man-(1->4)-beta-D-GlcNAc-(1->4)-alpha-D-GlcNAc-diphospho-di-trans,poly-cis-dolichol + a di-trans,poly-cis-dolichyl beta-D-mannosyl phosphate = an alpha-D-Man-(1->2)-alpha-D-Man-(1->2)-alpha-D-Man-(1->3)-[alpha-D-Man-(1->2)-alpha-D-Man-(1->3)-[alpha-D-Man-(1->6)]-alpha-D-Man-(1->6)]-beta-D-Man-(1->4)-beta-D-GlcNAc-(1->4)-alpha-D-GlcNAc-diphospho-di-trans,poly-cis-dolichol + a di-trans,poly-cis-dolichyl phosphate + H(+) [RHEA:29535]
Member: dolichyl-P-Glc:Man9GlcNAc2-PP-dolichol alpha-1,3-glucosyltransferase (EC 2.4.1.267). Genes: Alg6 (PHANIT_R13242, A0A7L1UEB2)
  an alpha-D-Man-(1->2)-alpha-D-Man-(1->2)-alpha-D-Man-(1->3)-[alpha-D-Man-(1->2)-alpha-D-Man-(1->3)-[alpha-D-Man-(1->2)-alpha-D-Man-(1->6)]-alpha-D-Man-(1->6)]-beta-D-Man-(1->4)-beta-D-GlcNAc-(1->4)-alpha-D-GlcNAc-diphospho-di-trans,poly-cis-dolichol + a di-trans,poly-cis-dolichyl beta-D-glucosyl phosphate = an alpha-D-Glc-(1->3)-alpha-D-Man-(1->2)-alpha-D-Man-(1->2)-alpha-D-Man-(1->3)-[alpha-D-Man-(1->2)-alpha-D-Man-(1->3)-[alpha-D-Man-(1->2)-alpha-D-Man-(1->6)]-alpha-D-Man-(1->6)]-beta-D-Man-(1->4)-beta-D-GlcNAc-(1->4)-alpha-D-GlcNAc-diphospho-di-trans,poly-cis-dolichol + a di-trans,poly-cis-dolichyl phosphate + H(+) [RHEA:30635]
Member: glucosylceramide beta-1,4-galactosyltransferase (EC 2.4.1.274). Genes: B4galt6 (PHANIT_R09670, A0A7L1TWD7), B4galt5 (PHANIT_R07850, A0A7L1UBN2)
  a beta-D-glucosyl-(1<->1')-N-acylsphing-4-enine + UDP-alpha-D-galactose = a beta-D-Gal-(1->4)-beta-D-Glc-(1<->1)-Cer(d18:1(4E)) + UDP + H(+) [RHEA:31495]
Member: protein O-mannose beta-1,4-N-acetylglucosaminyltransferase (EC 2.4.1.312). Genes: Pomgnt2 (PHANIT_R03358, A0A7L1U8M2)
  3-O-(alpha-D-mannosyl)-L-threonyl-[protein] + UDP-N-acetyl-alpha-D-glucosamine = 3-O-(N-acetyl-beta-D-glucosaminyl-(1->4)-alpha-D-mannosyl)-L-threonyl-[protein] + UDP + H(+) [RHEA:37663]
Member: polypeptide N-acetylgalactosaminyltransferase (EC 2.4.1.41). Genes: Galnt3 (PHANIT_R08628, A0A7L1TJS7), Galnt10 (PHANIT_R08690, A0A7L1TT19), Galnt7 (PHANIT_R12312, A0A7L1TTK8), Galntl6 (PHANIT_R12311, A0A7L1U0K9), Galnt14 (PHANIT_R02918, A0A7L1U2D6), Galnt16 (PHANIT_R09539, A0A7L1UCS0), Galnt11 (PHANIT_R01046, A0A7L1UD22)
  L-threonyl-[protein] + UDP-N-acetyl-alpha-D-galactosamine = a 3-O-[N-acetyl-alpha-D-galactosaminyl]-L-threonyl-[protein] + UDP + H(+) [RHEA:52424]
  L-seryl-[protein] + UDP-N-acetyl-alpha-D-galactosamine = a 3-O-[N-acetyl-alpha-D-galactosaminyl]-L-seryl-[protein] + UDP + H(+) [RHEA:23956]
Member: D-ribitol-5-phosphate cytidylyltransferase (EC 2.7.7.40). Genes: Ispd (PHANIT_R06614, A0A7L1U0K7)
  D-ribose 5-phosphate + CTP + H(+) = CDP-D-ribose + diphosphate [RHEA:53872]
  D-ribitol 5-phosphate + CTP + H(+) = CDP-L-ribitol + diphosphate [RHEA:12456]
  D-ribulose 5-phosphate + CTP + H(+) = CDP-D-ribulose + diphosphate [RHEA:53612]
Member. Genes: Pomgnt1 (PHANIT_R11087, A0A7L1UIA0)
  3-O-(alpha-D-mannosyl)-L-threonyl-[protein] + UDP-N-acetyl-alpha-D-glucosamine = 3-O-(N-acetyl-beta-D-glucosaminyl-(1->2)-alpha-D-mannosyl)-L-threonyl-[protein] + UDP + H(+) [RHEA:54128]
Member. Genes: Fut7 (PHANIT_R09368, A0A7L1TQ16)
  an N-acetyl-alpha-neuraminyl-(2->3)-beta-D-galactosyl-(1->4)-N-acetyl-beta-D-glucosaminyl derivative + GDP-beta-L-fucose = an alpha-Neu5Ac-(2->3)-beta-D-Gal-(1->4)-[alpha-L-Fuc-(1->3)]-beta-D-GlcNAc derivative + GDP + H(+) [RHEA:56076]
Member: 4-galactosyl-N-acetylglucosaminide 3-alpha-L-fucosyltransferase (EC 2.4.1.152); 3-galactosyl-N-acetylglucosaminide 4-alpha-L-fucosyltransferase (EC 2.4.1.65). Genes: Fut3 (PHANIT_R06999, A0A7L1TKX4)
  an N-acetyl-alpha-neuraminyl-(2->3)-beta-D-galactosyl-(1->4)-N-acetyl-beta-D-glucosaminyl derivative + GDP-beta-L-fucose = an alpha-Neu5Ac-(2->3)-beta-D-Gal-(1->4)-[alpha-L-Fuc-(1->3)]-beta-D-GlcNAc derivative + GDP + H(+) [RHEA:56076]
  a beta-D-galactosyl-(1->4)-N-acetyl-beta-D-glucosaminyl derivative + GDP-beta-L-fucose = a beta-D-galactosyl-(1->4)-[alpha-L-fucosyl-(1->3)]-N-acetyl-beta-D-glucosaminyl derivative + GDP + H(+) [RHEA:14257]
  an alpha-Neu5Ac-(2->3)-beta-D-Gal-(1->4)-beta-D-GlcNAc-(1->3)-beta-D-Gal-(1->4)-[alpha-L-Fuc-(1->3)]-beta-D-GlcNAc derivative + GDP-beta-L-fucose = an alpha-Neu5Ac-(2->3)-beta-D-Gal-(1->4)-[alpha-L-Fuc-(1->3)]-beta-D-GlcNAc-(1->3)-beta-D-Gal-(1->4)-[alpha-L-Fuc-(1->3)]-beta-D-GlcNAc derivative + GDP + H(+) [RHEA:52864]
  beta-D-galactosyl-(1->4)-N-acetyl-D-glucosamine + GDP-beta-L-fucose = beta-D-galactosyl-(1->4)-[alpha-L-fucosyl-(1->3)]-N-acetyl-D-glucosamine + GDP + H(+) [RHEA:62824]
  a beta-D-galactosyl-(1->3)-N-acetyl-beta-D-glucosaminyl derivative + GDP-beta-L-fucose = a beta-D-galactosyl-(1->3)-[alpha-L-fucosyl-(1->4)]-N-acetyl-beta-D-glucosaminyl derivative + GDP + H(+) [RHEA:23628]
  an alpha-Neu5Ac-(2->3)-beta-D-Gal-(1->3)-D-GlcNAc derivative + GDP-beta-L-fucose = an alpha-Neu5Ac-(2->3)-beta-D-Gal-(1->3)-[alpha-L-Fuc-(1->4)]-beta-D-GlcNAc derivative + GDP + H(+) [RHEA:62904]
Member: 4-galactosyl-N-acetylglucosaminide 3-alpha-L-fucosyltransferase (EC 2.4.1.152). Genes: Fut9 (PHANIT_R14611, A0A7L1U355)
  an N-acetyl-alpha-neuraminyl-(2->3)-beta-D-galactosyl-(1->4)-N-acetyl-beta-D-glucosaminyl derivative + GDP-beta-L-fucose = an alpha-Neu5Ac-(2->3)-beta-D-Gal-(1->4)-[alpha-L-Fuc-(1->3)]-beta-D-GlcNAc derivative + GDP + H(+) [RHEA:56076]
  a beta-D-galactosyl-(1->4)-N-acetyl-beta-D-glucosaminyl derivative + GDP-beta-L-fucose = a beta-D-galactosyl-(1->4)-[alpha-L-fucosyl-(1->3)]-N-acetyl-beta-D-glucosaminyl derivative + GDP + H(+) [RHEA:14257]
  an alpha-Neu5Ac-(2->3)-beta-D-Gal-(1->4)-beta-D-GlcNAc-(1->3)-beta-D-Gal-(1->4)-beta-D-GlcNAc derivative + GDP-beta-L-fucose = an alpha-Neu5Ac-(2->3)-beta-D-Gal-(1->4)-beta-D-GlcNAc-(1->3)-beta-D-Gal-(1->4)-[alpha-L-Fuc-(1->3)]-beta-D-GlcNAc derivative + GDP + H(+) [RHEA:68044]
  a neolactoside nLc4Cer + GDP-beta-L-fucose = a neolactoside III(3)-alpha-Fuc-nLc4Cer + GDP + H(+) [RHEA:48376]
  alpha-D-galactosyl-(1->3)-beta-D-galactosyl-(1->4)-N-acetyl-beta-D-glucosaminyl-(1->3)-beta-D-galactosyl-(1->4)-beta-D-glucosyl-(1<->1')-ceramide + GDP-beta-L-fucose = a neolactoside IV(3)-alpha-Gal,III(3)-alpha-Fuc-nLc4Cer + GDP + H(+) [RHEA:48380]
  beta-D-Gal-(1->4)-beta-D-GlcNAc-(1->3)-beta-D-Gal-(1->4)-D-Glc + GDP-beta-L-fucose = beta-D-Gal-(1->4)-[alpha-L-Fuc-(1->3)]-beta-D-GlcNAc-(1->3)-beta-D-Gal-(1->4)-D-Glc + GDP + H(+) [RHEA:77187]
  an alpha-L-Fuc-(1->2)-beta-D-Gal-(1->4)-beta-D-GlcNAc derivative + GDP-beta-L-fucose = an alpha-L-Fuc-(1->2)-beta-D-Gal-(1->4)-[alpha-L-Fuc-(1->3)]-beta-D-GlcNAc derivative + GDP + H(+) [RHEA:77191]
  alpha-N-glycoloylneuraminosyl-(2->3)-beta-D-galactosyl-(1->4)-N-acetyl-beta-D-glucosaminyl-(1->3)-beta-D-galactosyl-(1->4)-N-acetyl-beta-D-glucosaminyl-(1->3)-beta-D-galactosyl-(1->4)-beta-D-glucosyl-(1<->1')-ceramide + GDP-beta-L-fucose = alpha-N-glycoloylneuraminosyl-(2->3)-beta-D-galactosyl-(1->4)-N-acetyl-beta-D-glucosaminyl-(1->3)-beta-D-galactosyl-(1->4)-[alpha-L-fucosyl-(1->3)]-N-acetyl-beta-D-glucosaminyl-(1->3)-beta-D-galactosyl-(1->4)-beta-D-glucosyl-(1<->1')-ceramide + GDP + H(+) [RHEA:48388]
Member: 4-galactosyl-N-acetylglucosaminide 3-alpha-L-fucosyltransferase (EC 2.4.1.152). Genes: Fut4 (PHANIT_R10224, A0A7L1U056)
  an N-acetyl-alpha-neuraminyl-(2->3)-beta-D-galactosyl-(1->4)-N-acetyl-beta-D-glucosaminyl derivative + GDP-beta-L-fucose = an alpha-Neu5Ac-(2->3)-beta-D-Gal-(1->4)-[alpha-L-Fuc-(1->3)]-beta-D-GlcNAc derivative + GDP + H(+) [RHEA:56076]
  a beta-D-galactosyl-(1->4)-N-acetyl-beta-D-glucosaminyl derivative + GDP-beta-L-fucose = a beta-D-galactosyl-(1->4)-[alpha-L-fucosyl-(1->3)]-N-acetyl-beta-D-glucosaminyl derivative + GDP + H(+) [RHEA:14257]
  an alpha-Neu5Ac-(2->3)-beta-D-Gal-(1->4)-beta-D-GlcNAc-(1->3)-beta-D-Gal-(1->4)-beta-D-GlcNAc derivative + GDP-beta-L-fucose = an alpha-Neu5Ac-(2->3)-beta-D-Gal-(1->4)-beta-D-GlcNAc-(1->3)-beta-D-Gal-(1->4)-[alpha-L-Fuc-(1->3)]-beta-D-GlcNAc derivative + GDP + H(+) [RHEA:68044]
  an alpha-Neu5Ac-(2->3)-beta-D-Gal-(1->4)-beta-D-GlcNAc6S derivative + GDP-beta-L-fucose = an alpha-Neu5Ac-(2->3)-beta-D-Gal-(1->4)-[alpha-L-Fuc-(1->3)]-beta-D-GlcNAc6S derivative + GDP + H(+) [RHEA:62004]
Member. Genes: Uggt1 (PHANIT_R06865, A0A7L1TZ41)
  N(4)-(alpha-D-Man-(1->2)-alpha-D-Man-(1->2)-alpha-D-Man-(1->3)-[alpha-D-Man-(1->2)-alpha-D-Man-(1->3)-[alpha-D-Man-(1->2)-alpha-D-Man-(1->6)]-alpha-D-Man-(1->6)]-beta-D-Man-(1->4)-beta-D-GlcNAc-(1->4)-beta-D-GlcNAc)-L-asparaginyl-[protein] (N-glucan mannose isomer 9A1,2,3B1,2,3) + UDP-alpha-D-glucose = N(4)-(alpha-D-Glc-(1->3)-alpha-D-Man-(1->2)-alpha-D-Man-(1->2)-alpha-D-Man-(1->3)-[alpha-D-Man-(1->2)-alpha-D-Man-(1->3)-[alpha-D-Man-(1->2)-alpha-D-Man-(1->6)]-alpha-D-Man-(1->6)]-beta-D-Man-(1->4)-beta-D-GlcNAc-(1->4)-beta-D-GlcNAc)-L-asparaginyl-[protein] + UDP + H(+) [RHEA:61304]
Member: peptide-O-fucosyltransferase (EC 2.4.1.221). Genes: Fut10 (PHANIT_R04207, A0A7L1UN56)
  L-seryl-[protein] + GDP-beta-L-fucose = 3-O-(alpha-L-fucosyl)-L-seryl-[protein] + GDP + H(+) [RHEA:63644]
  L-threonyl-[protein] + GDP-beta-L-fucose = 3-O-(alpha-L-fucosyl)-L-threonyl-[protein] + GDP + H(+) [RHEA:70491]
Member: peptide-O-fucosyltransferase (EC 2.4.1.221). Genes: Fut11 (PHANIT_R07272, A0A7L1TLD1), Pofut1 (PHANIT_R08781, A0A7L1U2N1)
  L-threonyl-[protein] + GDP-beta-L-fucose = 3-O-(alpha-L-fucosyl)-L-threonyl-[protein] + GDP + H(+) [RHEA:70491]
  L-seryl-[protein] + GDP-beta-L-fucose = 3-O-(alpha-L-fucosyl)-L-seryl-[protein] + GDP + H(+) [RHEA:63644]
Member: polyprenal reductase (EC 1.3.1.94); 3-oxo-5alpha-steroid 4-dehydrogenase (NADP(+)) (EC 1.3.1.22). Genes: Srd5a3 (PHANIT_R10834, A0A7L1UNG8)
  a di-trans,poly-cis-dolichal + NADP(+) = a di-trans,poly-cis-polyprenal + NADPH + H(+) [RHEA:80727]
  17beta-hydroxy-5alpha-androstan-3-one + NADP(+) = testosterone + NADPH + H(+) [RHEA:50820]
  androst-4-ene-3,17-dione + NADPH + H(+) = 5alpha-androstan-3,17-dione + NADP(+) [RHEA:50816]
  a 3-oxo-5alpha-steroid + NADP(+) = a 3-oxo-Delta(4)-steroid + NADPH + H(+) [RHEA:54384]
Other members. Genes: Galnt4 (PHANIT_R14555, A0A7L1TLQ9), Magt1 (PHANIT_R03547, A0A7L1TMA2), Alg8 (PHANIT_R02366, A0A7L1TN83), Galnt6 (PHANIT_R09766, A0A7L1TNA0), Dpm3 (PHANIT_R14457, A0A7L1TQH0), Ogt (PHANIT_R02059, A0A7L1TSX5), Tmtc4 (PHANIT_R10998, A0A7L1TT79), Tmtc3 (PHANIT_R08436, A0A7L1TU23), Galnt2 (PHANIT_R04494, A0A7L1TX27), Ddost_0 (PHANIT_R03247, A0A7L1TYP5), Ddost_1 (PHANIT_R15166, A0A7L1TYQ1), Ext1 (PHANIT_R05207, A0A7L1U3E9), B4galt1 (PHANIT_R09964, A0A7L1U5N1), Dpm2 (PHANIT_R00500, A0A7L1U6V0), B4galt3 (PHANIT_R06576, A0A7L1U7Q9), Galnt13 (PHANIT_R06816, A0A7L1U9Y6), Tusc3 (PHANIT_R12695, A0A7L1UAZ5), Rpn1 (PHANIT_R03173, A0A7L1UI91), Galnt17 (PHANIT_R05019, A0A7L1UJK2), Ostc (PHANIT_R00350, A0A7L1UK31), Galnt9 (PHANIT_R12698, A0A7L1UK54), Galnt1 (PHANIT_R08744, A0A7L1ULF4), Alg9 (PHANIT_R10764, A0A7L1ULI8), Pomt2 (PHANIT_R02251, A0A7L1ULY7), Tmtc1 (PHANIT_R13726, A0A7L1UM77), Rpn2 (PHANIT_R07308, A0A7L1UN44), Dad1 (PHANIT_R04011, A0A7L1UN57), Ext1c (PHANIT_R12452, A0A7L1UN74)

Pathway: protein glycosylation (protein modification) in Phainopepla nitens.
